Organism: Halalkalibacterium halodurans C-125. Proteins placed by automatic annotation (unreviewed entries).

Sub-pathway: IMP from hypoxanthine
Step 1 of 1: hypoxanthine phosphoribosyltransferase (EC 2.4.2.8). Genes: hprT (Q9KGH7)
  GMP + diphosphate = guanine + 5-phospho-alpha-D-ribose 1-diphosphate [RHEA:25424]
  IMP + diphosphate = hypoxanthine + 5-phospho-alpha-D-ribose 1-diphosphate [RHEA:17973]

Pathway: IMP biosynthesis via salvage pathway (purine metabolism) in Halalkalibacterium halodurans C-125.
